LPS lipid A biosynthesis in Aeromicrobium yanjiei

Class: Bacterial outer membrane biogenesis. Proteins placed by automatic annotation (unreviewed entries).

Member: UDP-N-acetylglucosamine diphosphorylase (EC 2.7.7.23); glucosamine-1-phosphate N-acetyltransferase (EC 2.3.1.157). Genes: glmU (GEV26_13890, A0A5Q2MQX9)
  N-acetyl-alpha-D-glucosamine 1-phosphate + UTP + H(+) = UDP-N-acetyl-alpha-D-glucosamine + diphosphate [RHEA:13509]
  alpha-D-glucosamine 1-phosphate + acetyl-CoA = N-acetyl-alpha-D-glucosamine 1-phosphate + CoA + H(+) [RHEA:13725]
